One subsystem of Gut microbiome atlas model msp_1784, a genome-scale metabolic model of Prevotella jejuni (metagenomic species pangenome msp_1784): 12 reactions.
The model file names no subsystems; reactions are grouped by the subsystem or pathway that their identifiers have in BiGG, VMH, KEGG or MetaCyc, so a group may be only a fragment of its pathway.

1. Cortisol:NADP+ 11-oxidoreductase, EC 1.1.1.146
   NADPH + H+ + Cortisone → NADP + Cortisol  (cytosol)

2. 3beta-Hydroxyandrost-5-en-17-one 3-sulfate sulfohydrolase, EC 3.1.6.2
   H2O + Dehydroepiandrosterone sulfate → Sulfate + H+ + DHA  (cytosol)

3. Cholesterol-sulfate sulfohydrolase, EC 3.1.6.2
   Sulfate + Cholesterol ⇌ H2O + Cholesterol sulfate  (cytosol)

4. Pregnenolone-sulfate sulfohydrolase, EC 3.1.6.2
   Sulfate + Pregnenolone ⇌ H2O + Pregnenolone sulfate  (cytosol)

5. Corticosterone:NADP+ 11-oxidoreductase, EC 1.1.1.146
   NADP + Corticosterone ⇌ NADPH + H+ + 11-Dehydrocorticosterone  (cytosol)

6. Estrone 3-sulfate sulfohydrolase, EC 3.1.6.1
   H2O + Estrone 3-sulfate → Sulfate + H+ + Estrone  (cytosol)

7. 11beta-Hydroxyandrost-4-ene-3,17-dione:NADP+ 11-oxidoreductase, EC 1.1.1.146
   NADP + 4-Androsten-11beta-ol-3,17-dione ⇌ NADPH + H+ + Adrenosterone  (cytosol)

8. Cortolone:NAD+ oxidoreductase, EC 1.1.1.53
   NADH + H+ + Urocortisone → NAD + Cortolone  (cytosol)

9. Cortol:NAD+ oxidoreductase, EC 1.1.1.53
   NADH + H+ + Urocortisol → NAD + Cortol  (cytosol)

10. Tetrahydrocorticosterone:NADP+ 11-oxidoreductase, EC 1.1.1.146
   NADP + Tetrahydrocorticosterone ⇌ NADPH + H+ + 5beta-Pregnane-3alpha,21-diol-11,20-dione  (cytosol)

11. 3alpha,20alpha,21-Trihydroxy-5beta-pregnane-11-one:NAD+, EC 1.1.1.53
   NADH + H+ + 5beta-Pregnane-3alpha,21-diol-11,20-dione → NAD + 3alpha,20alpha,21-Trihydroxy-5beta-pregnane-11-one  (cytosol)

12. Pregnanediol:NAD+ oxidoreductase, EC 1.1.1.53
   NADH + H+ + 3alpha-Hydroxy-5beta-pregnane-20-one → NAD + Diol  (cytosol)

Subsystem: Steroid hormone biosynthesis